MapMan bin: Phytohormone action > jasmonic acid > biosynthesis > 13-lipoxygenase (LOX)
Species: Pisum sativum
Database: MapMan bin assignment (PLAZA 5.0)
Identifier: 11.7.1.2
Parent bin: Phytohormone action > jasmonic acid > biosynthesis

Genes assigned to this bin (6):
Psat0s1747g0040, Psat0s1747g0080, Psat0s1748g0040, Psat3g069000, Psat4g168720, Psat7g078560
